# C1QL1
Organism: Homo sapiens

Predicted complexes listed under this subunit:
- C1QL1, LAG3 [hu.MAP3]
- C1QL1, C1QL4 [hu.MAP3]